Organism: Rubrobacter marinus. Proteins placed by automatic annotation (unreviewed entries).

Other members. Genes: pucL (GBA65_15320, A0A6G8PZM9)

Pathway: urate degradation (purine metabolism) in Rubrobacter marinus.
